DUMP biosynthesis in Cohaesibacter marisflavi

Class: Pyrimidine metabolism. Proteins placed by automatic annotation (unreviewed entries).

Sub-pathway: dUMP from dCTP (dUTP route)
Step 2 of 2: dUTP diphosphatase (EC 3.6.1.23). Genes: dut (SAMN04488056_105137, A0A1I5GRX5)
  dUTP + H2O = dUMP + diphosphate + H(+) [RHEA:10248]
